# Benzoate degradation - Sphingobacterium thalpophilum
KEGG pathway stha00362
Organism: Sphingobacterium thalpophilum (Prokaryotes > Bacteria > Bacteroidota > Sphingobacterium)
Derived from the reference map by orthology, which does not show that the pathway is active here.
Class: Metabolism > Xenobiotics biodegradation and metabolism

Reactions
2-Hydroxymuconate <=> gamma-Oxalocrotonate (R03966, EC 5.3.2.6). Catalysed by 4-oxalocrotonate tautomerase: NCTC11429_03684, NCTC11429_03761.
3-Oxoadipyl-CoA => Succinyl-CoA + Acetyl-CoA. Succinyl-CoA + Acetyl-CoA <=> CoA + 3-Oxoadipyl-CoA (R00829, EC 2.3.1.16). Catalysed by acetyl-CoA acyltransferase: thlA_1 (NCTC11429_01984).
2-Carboxy-2,5-dihydro-5-oxofuran-2-acetate <=> 2-Oxo-2,3-dihydrofuran-5-acetate. 2-Carboxy-2,5-dihydro-5-oxofuran-2-acetate <=> 2-Oxo-2,3-dihydrofuran-5-acetate + CO2 (R03470, EC 4.1.1.44). Catalysed by 4-carboxymuconolactone decarboxylase: NCTC11429_00422, NCTC11429_00430.
3-Hydroxypimeloyl-CoA => 3-Oxopimeloyl-CoA. 3-Hydroxypimeloyl-CoA + NAD+ <=> 3-Oxopimeloyl-CoA + NADH + H+ (R05305, EC 1.1.1.35). Catalysed by 3-hydroxyacyl-CoA dehydrogenase / enoyl-CoA hydratase / 3-hydroxybutyryl-CoA epimerase: fadB (NCTC11429_04833); 3-hydroxyacyl-CoA dehydrogenase: NCTC11429_01983.
3-Oxopimeloyl-CoA => Glutaryl-CoA. 3-Oxopimeloyl-CoA + CoA <=> Glutaryl-CoA + Acetyl-CoA (R05586, EC 2.3.1.16). Catalysed by acetyl-CoA acyltransferase: thlA_1.
Glutaryl-CoA => Crotonoyl-CoA. Glutaryl-CoA + Electron-transferring flavoprotein <=> Crotonoyl-CoA + Reduced electron-transferring flavoprotein + CO2 (R02488, EC 1.3.8.6). Catalysed by glutaryl-CoA dehydrogenase: NCTC11429_00945, NCTC11429_02434.
Crotonoyl-CoA => (S)-3-Hydroxybutanoyl-CoA. (S)-3-Hydroxybutanoyl-CoA <=> Crotonoyl-CoA + H2O (R03026, EC 4.2.1.17). Catalysed by 3-hydroxyacyl-CoA dehydrogenase / enoyl-CoA hydratase / 3-hydroxybutyryl-CoA epimerase: fadB.
Acetoacetyl-CoA => Acetyl-CoA. 2 Acetyl-CoA <=> CoA + Acetoacetyl-CoA (R00238, EC 2.3.1.16, 2.3.1.9). Catalysed by acetyl-CoA C-acetyltransferase: thlA_2 (NCTC11429_04831); acetyl-CoA acyltransferase: thlA_1.
